One subsystem of 488730.15 (emmamglass/ProbioticsAndWomensHealth), a genome-scale metabolic model of Burkholderia arboris: 28 reactions and 42 genes.
The model file names no subsystems; reactions are grouped by the subsystem or pathway that their identifiers have in BiGG, VMH, KEGG or MetaCyc, so a group may be only a fragment of its pathway.
The model names genes by KEGG entries, such as bdf:WI26_19850. These are probably homologs, not this organism's own genes.

- 2-Oxohept-3-enedioate + H2O <-> 2,4-Dihydroxyhept-2-enedioate in the cytosol. rxn02883 (EC 4.2.1.-), encoded by bdf:WI26_19850 or bpt:Bpet2634.
- 2-Hydroxyhepta-2,4-dienedioate + H2O <-> 2,4-Dihydroxyhept-2-enedioate in the cytosol. 2,4-dihydroxyhept-2-enedioate hydro-lyase (EC 4.2.1.-), encoded by bdf:WI26_19850 or bpt:Bpet2634.
- Pyruvate + 4-Oxobutanoate <-> 2,4-Dihydroxyhept-2-enedioate in the cytosol. rxn01203 (EC 4.1.2.-), encoded by bcon:NL30_05800.
- L-Adrenaline + H2O + O2 -> 3,4-Dihydroxymandelaldehyde + H2O2 + Methanamine in the cytosol. Adrenaline Oxidase (EC 1.4.3.4), encoded by sxi:SXIM_49010 or bcep:APZ15_24970 or bcep:APZ15_25025 or smaz:LH19_21290.
- NADH + H+ + 3,4-Dihydroxymandelaldehyde <-> 3,4-Dihydroxyphenylethyleneglycol + NAD in the cytosol. 3,4-Dihydroxyphenylglycolaldehyde Reductase (EC 1.1.1.1), encoded by bgz:XH91_13140 or cpra:CPter91_4523 or tuz:TUZN_2066 or bul:BW21_1944 or reh:H16_B1699 or bpe:BP0777 or ene:ENT_01630 or esi:Exig_1536 or bcj:BCAM1109 or atu:Atu5240 or paj:PAJ_1939 or atu:Atu1595 or bur:Bcep18194_A5935 or jar:G7057_08870 or bxe:Bxe_C1266.
- L-Normetanephrine + H2O + O2 -> 3-Methoxy-4-hydroxyphenylglycolaldehyde + NH3 + H2O2 in the cytosol. Normetanephrine Oxidase (EC 1.4.3.4), encoded by sxi:SXIM_49010 or bcep:APZ15_24970 or bcep:APZ15_25025 or smaz:LH19_21290.
- L-Metanephrine + H2O + O2 -> H2O2 + Methanamine + 3-Methoxy-4-hydroxyphenylglycolaldehyde in the cytosol. Metanephrine Oxidase (EC 1.4.3.4), encoded by sxi:SXIM_49010 or bcep:APZ15_24970 or bcep:APZ15_25025 or smaz:LH19_21290.
- 3-Methoxytyramine + H2O + O2 -> 3-Methoxy-4-hydroxyphenylacetaldehyde + NH3 + H2O2 in the cytosol. 3-Methoxytyramine:Oxygen Oxidoreductase (Deaminating) (Copper-Containing) (EC 1.4.3.4), encoded by sxi:SXIM_49010 or bcep:APZ15_24970 or bcep:APZ15_25025 or smaz:LH19_21290.
- Arterenol + H2O + O2 -> NH3 + H2O2 + 3,4-Dihydroxymandelaldehyde in the cytosol. Noradrenaline Oxidase (EC 1.4.3.4), encoded by sxi:SXIM_49010 or bcep:APZ15_24970 or bcep:APZ15_25025 or smaz:LH19_21290.
- 2-Oxohept-3-enedioate <-> 2-Hydroxyhepta-2,4-dienedioate in the cytosol. rxn02885 (EC 5.3.2.M1, 5.3.3.-), encoded by bstl:BBJ41_19875 or bsem:WJ12_26630.
- L-Dopa + O2 -> 4-(L-Alanin-3-yl)-2-hydroxy-cis,cis-muconate 6-semialdehyde + H+ in the cytosol. 3,4-Dihydroxy-L-Phenylalanine:Oxygen 4,5-Oxidoreductase (Recyclizing) (EC 1.13.11.-, 1.13.11.29), encoded by bsem:WJ12_02155.
- H+ + L-Tyrosine -> CO2 + Tyramine in the cytosol. L Tyrosine Carboxy Lyase Tyramine Forming (EC 4.1.1.25, 4.1.1.28), encoded by now:GBF35_21550.
- Tyramine + H2O + O2 -> 4-Hydroxyphenylacetaldehyde + NH3 + H2O2 in the cytosol. Tyramine:oxygen oxidoreductase(deaminating)(flavin-containing) (EC 1.4.3.21, 1.4.3.4, 1.4.3.6), encoded by sxi:SXIM_49010 or bcep:APZ15_24970 or bcep:APZ15_25025 or smaz:LH19_21290.
- NADH + H+ + 4-Hydroxyphenylacetaldehyde <-> Tyrosol + NAD in the cytosol. 4-Hydroxyphenylethanol:NAD+ oxidoreductase (EC 1.1.1.1, 1.1.1.90), encoded by bac:BamMC406_6306.
- H+ + L-Dopa -> Dopamine + CO2 in the cytosol. 3,4-Dihydroxy-L-Phenylalanine Carboxy-Lyase (EC 4.1.1.25, 4.1.1.28), encoded by now:GBF35_21550.
- Dopamine + H2O + O2 -> Protocatechuatealdehyde + NH3 + H2O2 in the cytosol. 4-(2-Aminoethyl)-1,2-benzenediol:oxygen (EC 1.4.3.21, 1.4.3.4, 1.4.3.6), encoded by sxi:SXIM_49010 or bcep:APZ15_24970 or bcep:APZ15_25025 or smaz:LH19_21290.
- Homogentisate + O2 -> H+ + 4-Maleylacetoacetate in the cytosol. Homogentisate 1,2-dioxygenase (EC 1.13.11.5), encoded by bpyr:ABD05_09720.
- 4-Maleylacetoacetate <-> Fumarylacetoacetate in the cytosol. Maleylacetoacetate Isomerase, Nucleus (EC 5.2.1.2), encoded by bur:Bcep18194_B1887.
- H2O + Fumarylacetoacetate -> H+ + Fumarate + Acetoacetate in the cytosol. 4-Fumarylacetoacetate fumarylhydrola (EC 3.7.1.2), encoded by bcm:Bcenmc03_2927 or bpyr:ABD05_09725.
- Gentisate + O2 -> Maleylpyruvate + H+ in the cytosol. Gentisate:oxygen 1,2-oxidoreductase (decyclizing) (EC 1.13.11.4), encoded by bceo:I35_5120.
- Maleylpyruvate <-> 3-Fumarylpyruvate in the cytosol. 3-Maleylpyruvate cis-trans-isomerase (EC 5.2.1.2, 5.2.1.4), encoded by bcj:BCAL0792.
- 3-Fumarylpyruvate + H2O -> Pyruvate + H+ + Fumarate in the cytosol. 3-Fumarylpyruvate Fumarylhydrolase (EC 3.7.1.-, 3.7.1.20, 3.7.1.5), encoded by rdi:CMV14_13110 or bcon:NL30_06240 or bcm:Bcenmc03_5790.
- 3-Hydroxyphenylacetate + NADH + O2 + H+ -> Homoprotocatechuate + H2O + NAD in the cytosol. 3-Hydroxyphenylacetate,NADH:oxygen oxidoreductase (3-hydroxylating) (EC 1.14.13.3, 1.14.14.9), encoded by bur:Bcep18194_B2410 or bur:Bcep18194_B2506 or roa:Pd630_LPD00219.
- O2 + Homoprotocatechuate -> 5-Carboxymethyl-2-hydroxymuconic semialdehyde + H+ in the cytosol. 3,4-Dihydroxyphenylacetate:oxygen 2,3-oxidoreductase (decyclizing) (EC 1.13.11.15), encoded by bmec:WJ16_25235.
- 5-Carboxymethyl-2-hydroxymuconic semialdehyde + H2O + NAD <-> NADH + 2 H+ + 5-Carboxymethyl-2-hydroxymuconate in the cytosol. 5-carboxymethyl-2-hydroxymuconic-semialdehyde:NAD+ oxidoreductase (EC 1.1.1.312, 1.2.1.45, 1.2.1.60), encoded by bcj:BCAM1368.
- 5-Carboxymethyl-2-hydroxymuconate <-> 5-Carboxy-2-oxohept-3-enedioate in the cytosol. 5-Carboxymethyl-2-Hydroxymuconate Delta2,Delta4-2-Oxo,Delta3-Isomerase (EC 5.3.3.10), encoded by bct:GEM_4385.
- 5-Carboxy-2-oxohept-3-enedioate + H+ -> CO2 + 2-Hydroxyhepta-2,4-dienedioate in the cytosol. 5-Oxopent-3-ene-1,2,5-tricarboxylate carboxy-lyase (EC 4.1.1.68), encoded by bstl:BBJ41_19875 or bsem:WJ12_26630.
- 4-Hydroxyphenylacetate + NADH + O2 + H+ -> Homoprotocatechuate + H2O + NAD in the cytosol. 4-hydroxyphenylacetate,NADH:oxygen oxidoreductase (3-hydroxylating) (EC 1.14.13.3, 1.14.14.9), encoded by bur:Bcep18194_B2410 or bur:Bcep18194_B2506 or roa:Pd630_LPD00219.

Genes: bdf:WI26_19850, bpt:Bpet2634, sxi:SXIM_49010, bcep:APZ15_24970, bcep:APZ15_25025, smaz:LH19_21290, bstl:BBJ41_19875, bsem:WJ12_26630, bur:Bcep18194_B1887, bsem:WJ12_02155, bcm:Bcenmc03_2927, bpyr:ABD05_09725, rdi:CMV14_13110, bcon:NL30_06240, bcm:Bcenmc03_5790, now:GBF35_21550, bgz:XH91_13140, cpra:CPter91_4523, tuz:TUZN_2066, bul:BW21_1944, reh:H16_B1699, bpe:BP0777, ene:ENT_01630, esi:Exig_1536, bcj:BCAM1109, atu:Atu5240, paj:PAJ_1939, atu:Atu1595, bur:Bcep18194_A5935, jar:G7057_08870, bxe:Bxe_C1266, bpyr:ABD05_09720, bceo:I35_5120, bct:GEM_4385, bcj:BCAM1368, bcon:NL30_05800, bur:Bcep18194_B2410, bur:Bcep18194_B2506, roa:Pd630_LPD00219, bmec:WJ16_25235, bcj:BCAL0792, bac:BamMC406_6306

Subsystem: Tyrosine metabolism